# Photosynthesis - Nicotiana attenuata (coyote tobacco)
KEGG pathway nau00195
Organism: Nicotiana attenuata (coyote tobacco) (Eukaryotes > Plants > Eudicots > Nightshade family)
Genes are placed on KEGG's reference pathway by orthology. The organism may not use every step.
Class: Metabolism > Energy metabolism

Photosynthesis in green plants and specialized bacteria is the process of utilizing light energy to synthesize organic compounds from carbon dioxide and water. It consists of the light dependent part (light reaction) and the light independent part (dark reaction, carbon fixation). The light reaction takes place in thylakoid, a membrane-bound compartment inside chloroplasts and cyanobacteria. The light energy is used by photosystems I and II to generate proton motive force and reducing power (NADPH or NADH). The proton motive force is used by ATP synthase to generate ATP, essentially in the same way as the mitochondrial respiratory chain. The supplies of ATP and NAD(P)H are then used to fix carbon dioxide.

## Reactions
* Plastoquinol + Oxidized plastocyanin => Plastoquinone + Reduced plastocyanin. Plastoquinol + 2 Oxidized plastocyanin + 2 H+ <=> Plastoquinone + 2 Reduced plastocyanin + 4 H+ (R03817, EC 7.1.1.6). Catalysed by cytochrome b6-f complex iron-sulfur subunit: 109226606.
* Plastoquinone + H2O => Plastoquinol + Oxygen. 2 H2O + 2 Plastoquinone + 4 hn <=> Oxygen + 2 Plastoquinol (R09503, EC 1.10.3.9). Catalysed by photosystem II P680 reaction center D1 protein: psbA (34583145); photosystem II P680 reaction center D2 protein: psbD (34583102).
* Reduced plastocyanin + Oxidized ferredoxin => Oxidized plastocyanin + Reduced ferredoxin. Reduced plastocyanin + Oxidized ferredoxin + hn <=> Oxidized plastocyanin + Reduced ferredoxin (R09542, EC 1.97.1.12). Catalysed by photosystem I P700 chlorophyll a apoprotein A1: psaA (34583110); photosystem I P700 chlorophyll a apoprotein A2: psaB (34583109); photosystem I iron-sulfur center: psaC (34583184).

## Other genes on the map
* psbB (34583143): photosystem II 47 kDa protein [K02704]
* 109230358: uncharacterized protein LOC109230358 [K02704]
* psbC (34583103): photosystem II 44 kDa protein [K02705]
* psbE (34583133): photosystem II protein V [K02707]
* psbF (34583132): photosystem II protein VI [K02708]
* psbH (34583155): photosystem II protein H [K02709]
* psbI (34583151): photosystem II protein I [K02710]
* psbJ (34583130): photosystem II protein J [K02711]
* psbK (34583150): photosystem II protein K [K02712]
* psbL (34583131): photosystem II protein L [K02713]
* psbM (34583097): photosystem II protein M [K02714]
* 109242558: oxygen-evolving enhancer protein 1, chloroplastic-like [K02716]
* 109214117: oxygen-evolving enhancer protein 1, chloroplastic-like [K02716]
* 109215512: oxygen-evolving enhancer protein 1, chloroplastic [K02716]
* 109228559: oxygen-evolving enhancer protein 2-1, chloroplastic [K02717]
* 109231048: psbP-like protein 1, chloroplastic [K02717]
* 109242072: oxygen-evolving enhancer protein 2-2, chloroplastic [K02717]
* 109206135: photosynthetic NDH subunit of lumenal location 2, chloroplastic-like isoform X1 [K08901]
* 109222525: photosynthetic NDH subunit of lumenal location 2, chloroplastic-like isoform X1 [K08901]
* 109231002: oxygen-evolving enhancer protein 3-2, chloroplastic-like [K08901]
* 109220405: oxygen-evolving enhancer protein 3-2, chloroplastic-like [K08901]
* 109232244: photosynthetic NDH subunit of lumenal location 3, chloroplastic [K08901]
* 109213563: photosystem II 10 kDa polypeptide, chloroplastic-like [K03541]
* 109234269: photosystem II 10 kDa polypeptide, chloroplastic [K03541]
* 109227127: photosystem II 22 kDa protein, chloroplastic [K03542]
* psbT (34583144): photosystem II protein T [K02718]
* 109236661: photosystem II reaction center W protein, chloroplastic-like [K02721]
* 109225445: photosystem II reaction center W protein, chloroplastic-like [K02721]
* 109218446: photosystem II core complex proteins psbY, chloroplastic [K02723]
* psbZ (34583105): photosystem II protein Z [K02724]
* 109216715: photosystem II repair protein PSB27-H1, chloroplastic [K08902]
* 109227465: photosystem II reaction center Psb28 protein [K08903]
* 109210282: photosystem I reaction center subunit II, chloroplastic-like [K02692]
* 109207032: photosystem I reaction center subunit II, chloroplastic [K02692]
* 109207791: photosystem I reaction center subunit IV A, chloroplastic [K02693]
* 109208693: photosystem I reaction center subunit IV B, chloroplastic [K02693]
* 109212753: photosystem I reaction center subunit III, chloroplastic-like [K02694]
* 109225843: photosystem I reaction center subunit III, chloroplastic-like [K02694]
* 109230843: photosystem I reaction center subunit V, chloroplastic-like [K08905]
* 109230846: photosystem I reaction center subunit V, chloroplastic-like [K08905]
* 109213334: photosystem I reaction center subunit VI-2, chloroplastic-like [K02695]
* 109222433: photosystem I reaction center subunit VI-2, chloroplastic-like [K02695]
* 109238041: photosystem I reaction center subunit VI-1, chloroplastic-like [K02695]
* 109227361: photosystem I reaction center subunit VI-1, chloroplastic-like [K02695]
* psaI (34583126): photosystem I subunit VIII [K02696]
* psaJ (34583138): photosystem I subunit IX [K02697]
* 109234143: photosystem I reaction center subunit psaK, chloroplastic-like [K02698]
* 109205110: photosystem I reaction center subunit psaK, chloroplastic [K02698]
* 109218084: photosystem I reaction center subunit XI, chloroplastic-like [K02699]
* 109218086: photosystem I reaction center subunit XI, chloroplastic-like [K02699]
* 109210100: photosystem I reaction center subunit N, chloroplastic [K02701]
* 109238223: photosystem I subunit O-like [K14332]
* 109208216: photosystem I subunit O-like [K14332]
* 109226242: uncharacterized protein LOC109226242 [K02634]
* 109240864: uncharacterized protein LOC109240864 [K02634]
* petA (34583129): cytochrome f [K02634]
* 109221656: uncharacterized protein LOC109221656 [K02635]
* petB (34583156): cytochrome b6 [K02635]
* petD (34583157): cytochrome b6/f complex subunit IV [K02637]
* petG (34583135): cytochrome b6/f complex subunit V [K02640]
* petN (34583096): cytochrome b6/f complex subunit VIII [K03689]
* 109224816: plastocyanin A'/A'' [K02638]
* 109215699: plastocyanin [K02638]
* 109228712: ferredoxin, root R-B1-like [K02639]
* 109240498: uncharacterized protein LOC109240498 [K02639]
* 109221547: uncharacterized protein LOC109221547 [K02639]
* 109236235: uncharacterized protein LOC109236235 [K02639]
* 109229680: uncharacterized protein LOC109229680 [K02639]
* 109210677: ferredoxin, root R-B2-like [K02639]
* 109212066: ferredoxin, root R-B1-like [K02639]
* 109229114: ferredoxin [K02639]
* 109229129: ferredoxin, root R-B2-like [K02639]
* 109212136: ferredoxin, root R-B2-like [K02639]
* 109223531: ferredoxin--NADP reductase, root-type isozyme, chloroplastic [K02641; EC 1.18.1.2]
* 109208829: ferredoxin--NADP reductase, leaf-type isozyme, chloroplastic [K02641; EC 1.18.1.2]
* 109209457: cytochrome c6, chloroplastic isoform X1 [K08906]
* atpE (34583122): ATP synthase CF1 epsilon subunit [K02114]
* 109216898: uncharacterized protein LOC109216898 [K02112; EC 7.1.2.2, 7.2.2.1]
* atpB (34583123): ATP synthase CF1 beta subunit [K02112; EC 7.1.2.2, 7.2.2.1]
* 109232646: uncharacterized protein LOC109232646 [K02112; EC 7.1.2.2, 7.2.2.1]
* 109244499: ATP synthase gamma chain, chloroplastic [K02115]
* 109208381: uncharacterized protein LOC109208381 [K02115]
* 109213607: uncharacterized protein LOC109213607 [K02115]
* 109228876: ATP synthase gamma chain, chloroplastic-like [K02115]
* atpA (34583087): ATP synthase CF1 alpha subunit [K02111; EC 7.1.2.2, 7.2.2.1]
* 109205479: uncharacterized protein LOC109205479 [K02111; EC 7.1.2.2, 7.2.2.1]
* 109217130: ATP synthase delta chain, chloroplastic [K02113]
* 109214204: ATP synthase delta chain, chloroplastic [K02113]
* 109209134: ATP synthase subunit b', chloroplastic-like [K02109]
* 109222761: ATP synthase subunit b', chloroplastic-like [K02109]
* atp8 (35198954): ATP synthase subunit 8 [K02109]
* 109231376: ATP synthase subunit b', chloroplastic [K02109]
* atpF (34583088): ATP synthase CF0 B subunit [K02109]
* atpH (34583089): ATP synthase CF0 C subunit [K02110]
* atpI (34583090): ATP synthase CF0 A subunit [K02108]

## Modules complete in this genome
* F-type ATPase, prokaryotes and chloroplasts (M00157)
* Photosystem II (M00161)
* Photosystem I (M00163)
